One subsystem of EMBL GEMs Basilea psittacipulmonis DSM 24701, a genome-scale metabolic model of Basilea psittacipulmonis DSM 24701: 3 reactions and 2 genes.
The model file names no subsystems; reactions are grouped by the subsystem or pathway that their identifiers have in BiGG, VMH, KEGG or MetaCyc, so a group may be only a fragment of its pathway.

1. Dihydroneopterin aldolase
   Dihydroneopterin -> Glycolaldehyde + 2 Amino 4 hydroxy 6 hydroxymethyl 7 8 dihydropteridine  (cytosol)

2. Dihydropteroate synthase
   4-Aminobenzoate + 2 Amino 4 hydroxy 6 hydroxymethyl 7 8 dihydropteridine -> Dihydropteroate + H2O  (cytosol)
   Genes: WP_077315924.1

3. PABB, EC 2.6.1.85
   Chorismate + Ammonium -> 4-amino-4-deoxychorismate + H2O  (cytosol)
   Genes: WP_038501280.1

Genes: WP_077315924.1, WP_038501280.1

Subsystem: Folate biosynthesis